RNA processing > pre-mRNA splicing > U6-associated LSm accessory ribonucleoprotein complex > component LSm3
Lotus japonicus, MapMan bin assignment (PLAZA 5.0)

Identifier: 16.2.3.3
Parent bin: RNA processing > pre-mRNA splicing > U6-associated LSm accessory ribonucleoprotein complex

Genes assigned to this bin (2):
- Lj1g0021939
- Lj2g0026454
